Pathway: O-Antigen repeat unit biosynthesis - Virgibacillus necropolis
KEGG pathway vne00542
Organism: Virgibacillus necropolis (Prokaryotes > Bacteria > Bacilli > Virgibacillus)
The steps and any description are KEGG's general ones. This genome's genes are matched to them by orthology.
Class: Metabolism > Glycan biosynthesis and metabolism

## Genes
CFK40_03360: undecaprenyl-phosphate alpha-N-acetylglucosaminyl 1-phosphate transferase [K02851; EC 2.7.8.33, 2.7.8.35]
CFK40_03380: undecaprenyl-phosphate alpha-N-acetylglucosaminyl 1-phosphate transferase [K02851; EC 2.7.8.33, 2.7.8.35]
CFK40_03475: undecaprenyl-phosphate alpha-N-acetylglucosaminyl 1-phosphate transferase [K02851; EC 2.7.8.33, 2.7.8.35]
